# Pentose phosphate pathway - Nitratidesulfovibrio liaohensis
KEGG pathway clih00030
Organism: Nitratidesulfovibrio liaohensis (Prokaryotes > Bacteria > Thermodesulfobacteriota > Nitratidesulfovibrio)
Genes are placed on KEGG's reference pathway by orthology. The organism may not use every step.
Only part of this genome's gene assignments is listed here.
Class: Metabolism > Carbohydrate metabolism

The pentose phosphate pathway is a process of glucose turnover that produces NADPH as reducing equivalents and pentoses as essential parts of nucleotides. There are two different phases in the pathway. One is irreversible oxidative phase in which glucose-6P is converted to ribulose-5P by oxidative decarboxylation, and NADPH is generated. The other is reversible non-oxidative phase in which phosphorylated sugars are interconverted to generate xylulose-5P, ribulose-5P, and ribose-5P. Phosphoribosyl pyrophosphate (PRPP) formed from ribose-5P is an activated compound used in the biosynthesis of histidine and purine/pyrimidine nucleotides. This pathway map also shows the Entner-Doudoroff pathway where 6-P-gluconate is dehydrated and then cleaved into pyruvate and glyceraldehyde-3P.

## Pentose phosphate pathway, non-oxidative phase, fructose-6P => ribose-5P (module M00007, complete in this genome)
(1) D-Fructose 6-phosphate + D-Glyceraldehyde 3-phosphate <=> D-Erythrose 4-phosphate + D-Xylulose 5-phosphate (R01067, EC 2.2.1.1). Catalysed by transketolase: tkt (KPS_001175).
(2) D-Erythrose 4-phosphate + D-Fructose 6-phosphate <=> Sedoheptulose 7-phosphate + D-Glyceraldehyde 3-phosphate. Sedoheptulose 7-phosphate + D-Glyceraldehyde 3-phosphate <=> D-Erythrose 4-phosphate + D-Fructose 6-phosphate (R08575, EC 2.2.1.2). Catalysed by transaldolase: fsa (KPS_000468).
(3) Sedoheptulose 7-phosphate + D-Glyceraldehyde 3-phosphate <=> D-Ribose 5-phosphate + D-Xylulose 5-phosphate (R01641, EC 2.2.1.1). Catalysed by transketolase: tkt.
(4) D-Xylulose 5-phosphate <=> D-Ribulose 5-phosphate. D-Ribulose 5-phosphate <=> D-Xylulose 5-phosphate (R01529, EC 5.1.3.1). Catalysed by ribulose-phosphate 3-epimerase: rpe (KPS_001176).
(5) D-Ribulose 5-phosphate <=> D-Ribose 5-phosphate. D-Ribose 5-phosphate <=> D-Ribulose 5-phosphate (R01056, EC 5.3.1.6). Catalysed by ribose 5-phosphate isomerase B: rpiB (KPS_000599).

## Pentose phosphate pathway (Pentose phosphate cycle) (module M00004, partly present)
(1) beta-D-Glucose 6-phosphate => D-Glucono-1,5-lactone 6-phosphate. Reaction R02736 or R10907.
(2) D-Glucono-1,5-lactone 6-phosphate => 6-Phospho-D-gluconate. D-Glucono-1,5-lactone 6-phosphate + H2O <=> 6-Phospho-D-gluconate (R02035, EC 3.1.1.31). Catalysed by 6-phosphogluconolactonase: pgl (KPS_003635).
(3) 6-Phospho-D-gluconate => D-Ribulose 5-phosphate. Reaction R01528 or R10221.
(4) D-Ribulose 5-phosphate <=> D-Xylulose 5-phosphate. Reaction R01529 (rpe), as in step 4 of module M00007.
(5) From the product of step 3: D-Ribulose 5-phosphate <=> D-Ribose 5-phosphate. Reaction R01056 (rpiB), as in step 5 of module M00007.
(6) D-Ribose 5-phosphate + D-Xylulose 5-phosphate <=> Sedoheptulose 7-phosphate + D-Glyceraldehyde 3-phosphate. Reaction R01641 (tkt), as in step 3 of module M00007.
(7) Sedoheptulose 7-phosphate + D-Glyceraldehyde 3-phosphate <=> D-Erythrose 4-phosphate + D-Fructose 6-phosphate. Reaction R08575 (fsa), as in step 2 of module M00007.
(8) D-Erythrose 4-phosphate + D-Xylulose 5-phosphate <=> D-Fructose 6-phosphate + D-Glyceraldehyde 3-phosphate. Reaction R01067 (tkt), as in step 1 of module M00007.
(9) D-Fructose 6-phosphate <=> alpha-D-Glucose 6-phosphate. alpha-D-Glucose 6-phosphate <=> D-Fructose 6-phosphate (R13199, EC 5.3.1.9). Catalysed by glucose-6-phosphate isomerase: KPS_002517.
(10) alpha-D-Glucose 6-phosphate <=> beta-D-Glucose 6-phosphate (R02739, EC 5.3.1.9). Catalysed by glucose-6-phosphate isomerase: KPS_002517.

## Formaldehyde assimilation, ribulose monophosphate pathway (module M00345, partly present)
(1) D-Ribulose 5-phosphate + Formaldehyde <=> D-arabino-Hex-3-ulose 6-phosphate. Reaction R05338.
(2) D-arabino-Hex-3-ulose 6-phosphate <=> D-Fructose 6-phosphate. Reaction R05339.
(3) D-Fructose 6-phosphate => D-Fructose 1,6-bisphosphate. ATP + D-Fructose 6-phosphate <=> ADP + D-Fructose 1,6-bisphosphate (R00756, EC 2.7.1.11). Catalysed by 6-phosphofructokinase 1: KPS_000952.
(4) D-Fructose 1,6-bisphosphate <=> D-Glyceraldehyde 3-phosphate. D-Fructose 1,6-bisphosphate <=> Glycerone phosphate + D-Glyceraldehyde 3-phosphate (R01068, EC 4.1.2.13). Catalysed by fructose-bisphosphate aldolase, class II: fba (KPS_000024); fructose-bisphosphate aldolase / 2-amino-3,7-dideoxy-D-threo-hept-6-ulosonate synthase: KPS_001997.

## Further reactions
* D-Ribose 5-phosphate <=> 5-Phospho-alpha-D-ribose 1-diphosphate. ATP + D-Ribose 5-phosphate <=> AMP + 5-Phospho-alpha-D-ribose 1-diphosphate (R01049, EC 2.7.6.1). Catalysed by ribose-phosphate pyrophosphokinase: KPS_000607.
* D-Glyceraldehyde 3-phosphate => 3-Phospho-D-glycerate. D-Glyceraldehyde 3-phosphate + NADP+ + H2O <=> 3-Phospho-D-glycerate + NADPH + H+ (R01058, EC 1.2.1.9). Catalysed by glyceraldehyde-3-phosphate dehydrogenase (NADP+): KPS_002023.
* D-Fructose 1,6-bisphosphate => D-Fructose 6-phosphate. D-Fructose 1,6-bisphosphate + H2O <=> D-Fructose 6-phosphate + Orthophosphate (R00762, EC 3.1.3.11). Catalysed by fructose-1,6-bisphosphatase II: glpX (KPS_000227); fructose-1,6-bisphosphatase I: fbp (KPS_000523).
* alpha-D-Glucose 6-phosphate <=> beta-D-Fructose 6-phosphate (R02740, EC 5.3.1.9). Catalysed by glucose-6-phosphate isomerase: KPS_002517.
* D-Glycerate => 2-Phospho-D-glycerate. D-Glycerate + ATP <=> 2-Phospho-D-glycerate + ADP (R08572, EC 2.7.1.165). Catalysed by glycerate 2-kinase: KPS_003231.
* alpha-D-Ribose 1-phosphate <=> D-Ribose 5-phosphate (R01057, EC 5.4.2.2). Catalysed by phosphoglucomutase: pgm (KPS_000327); phosphomannomutase / phosphoglucomutase: KPS_003103.

## Modules complete in this genome
* PRPP biosynthesis, ribose-5P => PRPP (M00005)
* Pentose phosphate pathway, non-oxidative phase, fructose-6P => ribose-5P (M00007)
